Vancomycin resistance - Stutzerimonas kunmingensis
KEGG pathway pkg01502
Organism: Stutzerimonas kunmingensis (Prokaryotes > Bacteria > other Gammaproteobacteria > Stutzerimonas)
Genes are placed on KEGG's reference pathway by orthology. The organism may not use every step.
Class: Human Diseases > Drug resistance: antimicrobial

Genes:
  LW136_16850: D-alanine--D-alanine ligase [K01921; EC 6.3.2.4]
  alr (LW136_03050): alanine racemase [K01775; EC 5.1.1.1]
  LW136_16880: UDP-N-acetylmuramoyl-tripeptide--D-alanyl-D-alanine ligase [K01929; EC 6.3.2.10]
  mraY (LW136_16875): phospho-N-acetylmuramoyl-pentapeptide-transferase [K01000; EC 2.7.8.13]
  murG (LW136_16860): undecaprenyldiphospho-muramoylpentapeptide beta-N-acetylglucosaminyltransferase [K02563; EC 2.4.1.227]
